# Glycerolipid metabolism - Pseudoalteromonas carrageenovora
KEGG pathway pcar00561
Organism: Pseudoalteromonas carrageenovora (Prokaryotes > Bacteria > other Gammaproteobacteria > Pseudoalteromonas)
The steps and any description are KEGG's general ones. This genome's genes are matched to them by orthology.
Class: Metabolism > Lipid metabolism

## Reactions
  sn-Glycerol 3-phosphate => 1-Acyl-sn-glycerol 3-phosphate. sn-Glycerol 3-phosphate + Acyl-CoA <=> 1-Acyl-sn-glycerol 3-phosphate + CoA (R00851, EC 2.3.1.15). Catalysed by glycerol-3-phosphate O-acyltransferase: PC2016_3020.
  1-Acyl-sn-glycerol 3-phosphate => Phosphatidate. Phosphatidate + CoA <=> 1-Acyl-sn-glycerol 3-phosphate + Acyl-CoA (R02241, EC 2.3.1.51). Catalysed by 1-acyl-sn-glycerol-3-phosphate acyltransferase: PC2016_2706.
  Glycerol => sn-Glycerol 3-phosphate. ATP + Glycerol <=> ADP + sn-Glycerol 3-phosphate (R00847, EC 2.7.1.30). Catalysed by glycerol kinase: PC2016_2957.
  Acyl phosphate + sn-Glycerol 3-phosphate => 1-Acyl-sn-glycerol 3-phosphate. Acyl phosphate + sn-Glycerol 3-phosphate <=> 1-Acyl-sn-glycerol 3-phosphate + Orthophosphate (R12241, EC 2.3.1.275). Catalysed by acyl phosphate:glycerol-3-phosphate acyltransferase: PC2016_2490.
  1,2-Diacyl-sn-glycerol => Phosphatidate. ATP + 1,2-Diacyl-sn-glycerol <=> ADP + Phosphatidate (R02240, EC 2.7.1.107). Catalysed by diacylglycerol kinase (ATP): PC2016_0275, PC2016_0287.
  Digalactosyl-diacylglycerol => 1,2-Diacyl-3-beta-D-galactosyl-sn-glycerol. Digalactosyl-diacylglycerol + H2O <=> 1,2-Diacyl-3-beta-D-galactosyl-sn-glycerol + D-Galactose (R04470, EC 3.2.1.22). Catalysed by alpha-galactosidase: PC2016_2962.
  D-Glycerate => 3-Phospho-D-glycerate. ATP + D-Glycerate <=> ADP + 3-Phospho-D-glycerate (R01514, EC 2.7.1.31). Catalysed by D-glycerate 3-kinase: PC2016_3361.
  Glycerol <=> D-Glyceraldehyde. Glycerol + NADP+ <=> D-Glyceraldehyde + NADPH + H+ (R01041, EC 1.1.1.2). Catalysed by alcohol dehydrogenase (NADP+): PC2016_0904.
  Acyl-[acyl-carrier protein] => Acyl phosphate. Acyl-[acyl-carrier protein] + Orthophosphate <=> Acyl phosphate + Acyl-carrier protein (R12240, EC 2.3.1.274). Catalysed by phosphate acyltransferase: PC2016_1887.
